IMP biosynthesis via salvage pathway in Sphaerisporangium rubeum

Class: Purine metabolism. Proteins placed by automatic annotation (unreviewed entries).

Sub-pathway: IMP from hypoxanthine
Step 1 of 1: hypoxanthine phosphoribosyltransferase (EC 2.4.2.8). Genes: BJ992_006269 (A0A7X0M9F2)
  IMP + diphosphate = hypoxanthine + 5-phospho-alpha-D-ribose 1-diphosphate [RHEA:17973]
  GMP + diphosphate = guanine + 5-phospho-alpha-D-ribose 1-diphosphate [RHEA:25424]
